EMBL GEMs Defluviitalea phaphyphila Alg1: Transport, Inner Membrane
Organism: Defluviitalea phaphyphila Alg1
83 reactions and 17 genes.
The model file names no subsystems; reactions are grouped by the subsystem or pathway that their identifiers have in BiGG, VMH, KEGG or MetaCyc, so a group may be only a fragment of its pathway.

1. 1,2 diacylglycerol transport via flipping (periplasm to cytoplasm, n-C12:0) (12DGR120tipp)
   1,2-Diacyl-sn-glycerol (didodecanoyl, n-C12:0) [periplasm] => 1,2-Diacyl-sn-glycerol (didodecanoyl, n-C12:0) [cytosol]

2. 1,2 diacylglycerol transport via flipping (periplasm to cytoplasm, n-C14:0) (12DGR140tipp)
   1,2-Diacyl-sn-glycerol (ditetradecanoyl, n-C14:0) [periplasm] => 1,2-Diacyl-sn-glycerol (ditetradecanoyl, n-C14:0) [cytosol]

3. 1,2 diacylglycerol transport via flipping (periplasm to cytoplasm, n-C18:1) (12DGR181tipp)
   1,2-Diacyl-sn-glycerol (dioctadec-11-enoyl, n-C18:1) [periplasm] => 1,2-Diacyl-sn-glycerol (dioctadec-11-enoyl, n-C18:1) [cytosol]

4. 2-Acyl-sn-glycero-3-phosphatidate (n-C16:1) transporter via facilitated diffusion (periplasm) (2AGPA161tipp)
   2-hexadec-9-enoyl-sn-glycerol 3-phosphate [periplasm] => 2-hexadec-9-enoyl-sn-glycerol 3-phosphate [cytosol]

5. 2-Acyl-sn-glycero-3-phosphoethanolamine (n-C12:0) transporter via facilitated diffusion (periplasm) (2AGPE120tipp)
   2-Acyl-sn-glycero-3-phosphoethanolamine (n-C12:0) [periplasm] => 2-Acyl-sn-glycero-3-phosphoethanolamine (n-C12:0) [cytosol]

6. 2-Acyl-sn-glycero-3-phosphoethanolamine (n-C14:0) transporter via facilitated diffusion (periplasm) (2AGPE140tipp)
   2-Acyl-sn-glycero-3-phosphoethanolamine (n-C14:0) [periplasm] => 2-Acyl-sn-glycero-3-phosphoethanolamine (n-C14:0) [cytosol]

7. 2-Acyl-sn-glycero-3-phosphoethanolamine (n-C14:1) transporter via facilitated diffusion (periplasm) (2AGPE141tipp)
   2-Acyl-sn-glycero-3-phosphoethanolamine (n-C14:1) [periplasm] => 2-Acyl-sn-glycero-3-phosphoethanolamine (n-C14:1) [cytosol]

8. 2-Acyl-sn-glycero-3-phosphoethanolamine (n-C16:0) transporter via facilitated diffusion (periplasm) (2AGPE160tipp)
   2-Acyl-sn-glycero-3-phosphoethanolamine (n-C16:0) [periplasm] => 2-Acyl-sn-glycero-3-phosphoethanolamine (n-C16:0) [cytosol]

9. 2-Acyl-sn-glycero-3-phosphoethanolamine (n-C16:1) transporter via facilitated diffusion (periplasm) (2AGPE161tipp)
   2-Acyl-sn-glycero-3-phosphoethanolamine (n-C16:1) [periplasm] => 2-Acyl-sn-glycero-3-phosphoethanolamine (n-C16:1) [cytosol]

10. 2-Acyl-sn-glycero-3-phosphoethanolamine (n-C18:0) transporter via facilitated diffusion (periplasm) (2AGPE180tipp)
   2-Acyl-sn-glycero-3-phosphoethanolamine (n-C18:0) [periplasm] => 2-Acyl-sn-glycero-3-phosphoethanolamine (n-C18:0) [cytosol]

11. 2-Acyl-sn-glycero-3-phosphoethanolamine (n-C18:1) transporter via facilitated diffusion (periplasm) (2AGPE181tipp)
   2-Acyl-sn-glycero-3-phosphoethanolamine (n-C18:1) [periplasm] => 2-Acyl-sn-glycero-3-phosphoethanolamine (n-C18:1) [cytosol]

12. 2-Acyl-sn-glycero-3-phosphoglycerol (n-C14:0) transporter via facilitated diffusion (periplasm) (2AGPG140tipp)
   2-Acyl-sn-glycero-3-phosphoglycerol (n-C14:0) [periplasm] => 2-Acyl-sn-glycero-3-phosphoglycerol (n-C14:0) [cytosol]

13. 2-Acyl-sn-glycero-3-phosphoglycerol (n-C16:0) transporter via facilitated diffusion (periplasm) (2AGPG160tipp)
   2-Acyl-sn-glycero-3-phosphoglycerol (n-C16:0) [periplasm] => 2-Acyl-sn-glycero-3-phosphoglycerol (n-C16:0) [cytosol]

14. 2-Acyl-sn-glycero-3-phosphoglycerol (n-C18:0) transporter via facilitated diffusion (periplasm) (2AGPG180tipp)
   2-Acyl-sn-glycero-3-phosphoglycerol (n-C18:0) [periplasm] => 2-Acyl-sn-glycero-3-phosphoglycerol (n-C18:0) [cytosol]

15. 2-Acyl-sn-glycero-3-phosphoglycerol (n-C18:1) transporter via facilitated diffusion (periplasm) (2AGPG181tipp)
   2-Acyl-sn-glycero-3-phosphoglycerol (n-C18:1) [periplasm] => 2-Acyl-sn-glycero-3-phosphoglycerol (n-C18:1) [cytosol]

16. 4 hydroxyphenylacetate transport in via proton symport periplasm (4HOXPACt2pp)
   H+ [periplasm] + 4-Hydroxyphenylacetate [periplasm] => H+ [cytosol] + 4-Hydroxyphenylacetate [cytosol]
   Genes: WP_058486048.1

17. 4-hydroxy-L-threonine transport (4HTHRtrpp)
   H+ [periplasm] + 4-Hydroxy-L-threonine [periplasm] <=> 4-Hydroxy-L-threonine [cytosol] + H+ [cytosol]

18. 5-Dehydro-D-gluconate transport via proton symport, reversible (periplasm) (5DGLCNt2rpp)
   5-Dehydro-D-gluconate [periplasm] + H+ [periplasm] <=> 5-Dehydro-D-gluconate [cytosol] + H+ [cytosol]
   Genes: WP_058485008.1

19. Acetate reversible transport via proton symport (periplasm) (ACt2rpp)
   Acetate [periplasm] + H+ [periplasm] <=> Acetate [cytosol] + H+ [cytosol]

20. Adenine transport via proton symport (reversible) (periplasm) (ADEt2rpp)
   Adenine [periplasm] + H+ [periplasm] <=> Adenine [cytosol] + H+ [cytosol]
   Genes: WP_058486098.1

21. D-alanyl-D-alanine (DalaDala) transport via ABC system (periplasm) (ALAALAabcpp)
   ATP [cytosol] + H2O [cytosol] + D-Alanyl-D-alanine [periplasm] => ADP [cytosol] + D-Alanyl-D-alanine [cytosol] + H+ [cytosol] + Phosphate [cytosol]

22. L-arginine transport via ABC system (periplasm) (ARGabcpp), EC 3.6.3.21
   ATP [cytosol] + H2O [cytosol] + L-Arginine [periplasm] => ADP [cytosol] + L-Arginine [cytosol] + H+ [cytosol] + Phosphate [cytosol]
   Genes: WP_058485570.1 and WP_058485596.1

23. Arsenite transporter via sodium antiport (periplasm) (ASO3t4pp)
   Arsenite [cytosol] + Sodium [periplasm] => Sodium [cytosol] + Arsenite [periplasm]
   Genes: WP_058485382.1

24. Butyrate transport via proton symport, reversible (periplasm) (BUTt2rpp)
   Butyrate (n-C4:0) [periplasm] + H+ [periplasm] <=> Butyrate (n-C4:0) [cytosol] + H+ [cytosol]

25. Choline transport via proton symport (periplasm) (CHLt2pp)
   Choline [periplasm] + H+ [periplasm] => Choline [cytosol] + H+ [cytosol]
   Genes: WP_058484924.1

26. CO2 transporter via diffusion (periplasm) (CO2tpp)
   CO2 [periplasm] <=> CO2 [cytosol]
   Genes: none (spontaneous)

27. Cytosine transport in via proton symport (periplasm) (CSNt2pp)
   Cytosine [periplasm] + H+ [periplasm] => Cytosine [cytosol] + H+ [cytosol]
   Genes: WP_058484980.1

28. D-arabinose transport via proton antiport (periplasm) (DARBt3ipp)
   H+ [periplasm] + D Arabinose [cytosol] => H+ [cytosol] + D Arabinose [periplasm]
   Genes: WP_058485777.1

29. D-serine transport in via proton symport (periplasm) (DSERt2pp)
   H+ [periplasm] + D-Serine [periplasm] => H+ [cytosol] + D-Serine [cytosol]

30. Ethanol reversible transport via diffusion (periplasm) (ETOHtrpp)
   Ethanol [periplasm] <=> Ethanol [cytosol]
   Genes: none (spontaneous)

31. Formaldehyde transport via diffusion (periplasm) (FALDtpp)
   Formaldehyde [periplasm] <=> Formaldehyde [cytosol]
   Genes: none (spontaneous)

32. Iron (II) transport via ABC system (GTP) (periplasm) (FE2Gabcpp)
   GTP [cytosol] + H2O [cytosol] + Fe2+ [periplasm] => Fe2+ [cytosol] + GDP [cytosol] + H+ [cytosol] + Phosphate [cytosol]
   Genes: WP_058485329.1

33. Iron (III) transport via ABC system (GTP) (periplasm) (FE3Gabcpp)
   GTP [cytosol] + H2O [cytosol] + Fe3+ [periplasm] => Fe3+ [cytosol] + GDP [cytosol] + H+ [cytosol] + Phosphate [cytosol]
   Genes: WP_058485329.1

34. Formate transport via proton symport (uptake only, periplasm) (FORt2pp)
   Formate [periplasm] + H+ [periplasm] => Formate [cytosol] + H+ [cytosol]

35. L-galactonate transport via proton symport (periplasm) (GALCTNLt2pp)
   L-Galactonate [periplasm] + H+ [periplasm] => L-Galactonate [cytosol] + H+ [cytosol]

36. D-galacturonate transport via proton symport, reversible (periplasm) (GALURt2rpp)
   D-Galacturonate [periplasm] + H+ [periplasm] <=> D-Galacturonate [cytosol] + H+ [cytosol]

37. D-gluconate transport via proton symport, reversible (periplasm) (GLCNt2rpp)
   D-Gluconate [periplasm] + H+ [periplasm] <=> D-Gluconate [cytosol] + H+ [cytosol]
   Genes: WP_058485008.1

38. D-glucuronate transport via proton symport, reversible (periplasm) (GLCURt2rpp)
   D-Glucuronate [periplasm] + H+ [periplasm] <=> D-Glucuronate [cytosol] + H+ [cytosol]

39. Sn-Glycerol 3-phosphate transport via ABC system (periplasm) (GLYC3Pabcpp), EC 3.6.3.20
   ATP [cytosol] + H2O [cytosol] + Glycerol 3-phosphate [periplasm] => ADP [cytosol] + Glycerol 3-phosphate [cytosol] + H+ [cytosol] + Phosphate [cytosol]

40. Glycerol transport via channel (periplasm) (GLYCtpp)
   Glycerol [cytosol] <=> Glycerol [periplasm]
   Genes: none (spontaneous)

41. Guanine transport via diffusion (periplasm) (GUAtpp)
   Guanine [periplasm] <=> Guanine [cytosol]

42. H2O transport via diffusion (periplasm) (H2Otpp)
   H2O [periplasm] <=> H2O [cytosol]
   Genes: none (spontaneous)

43. Hydrogen transport diffusion (periplasm) (H2tpp)
   H2 [periplasm] <=> H2 [cytosol]
   Genes: none (spontaneous)

44. L-histidine transport via ABC system (periplasm) (HISabcpp), EC 3.6.3.21
   ATP [cytosol] + H2O [cytosol] + L-Histidine [periplasm] => ADP [cytosol] + H+ [cytosol] + L-Histidine [cytosol] + Phosphate [cytosol]
   Genes: WP_058485570.1 and WP_058485596.1

45. Hypoxanthine transport (periplasm) (HYXNtpp)
   Hypoxanthine [periplasm] <=> Hypoxanthine [cytosol]

46. L-idonate transport via proton symport, reversible (periplasm) (IDONt2rpp), EC 3.6.3
   H+ [periplasm] + L-Idonate [periplasm] <=> H+ [cytosol] + L-Idonate [cytosol]
   Genes: WP_058485008.1

47. L-isoleucine reversible transport via proton symport (periplasm) (ILEt2rpp)
   H+ [periplasm] + L-Isoleucine [periplasm] <=> H+ [cytosol] + L-Isoleucine [cytosol]

48. Na+/myo-inositol symporter (periplasm) (INOSTt4pp)
   Myo-Inositol [periplasm] + Sodium [periplasm] => Myo-Inositol [cytosol] + Sodium [cytosol]
   Genes: WP_058485689.1

49. L-lysine transport via ABC system (periplasm) (LYSabcpp), EC 3.6.3.21
   ATP [cytosol] + H2O [cytosol] + L-Lysine [periplasm] => ADP [cytosol] + H+ [cytosol] + L-Lysine [cytosol] + Phosphate [cytosol]
   Genes: WP_058485570.1 and WP_058485596.1

50. 2-O-alpha-mannosyl-D-glycerate transport via PEP:Pyr PTS (periplasm) (MANGLYCptspp)
   Phosphoenolpyruvate [cytosol] + 2(alpha-D-Mannosyl)-D-glycerate [periplasm] => 2(alpha-D-Mannosyl-6-phosphate)-D-glycerate [cytosol] + Pyruvate [cytosol]

51. Pyruvate reversible transport via proton symport (periplasm) (PYRt2rpp)
   H+ [periplasm] + Pyruvate [periplasm] <=> H+ [cytosol] + Pyruvate [cytosol]

52. Methanol reversible transport via diffusion (periplasm) (MEOHtrpp)
   Methanol [periplasm] <=> Methanol [cytosol]
   Genes: none (spontaneous)

53. Nickel transport out via antiport (periplasm) (NI2t4pp)
   Nickel [cytosol] + H+ [periplasm] + Potassium [periplasm] => H+ [cytosol] + Potassium [cytosol] + Nickel [periplasm]

54. Phosphatidate transport via ABC system (n-C12:0, periplasm) (PA120abcpp)
   ATP [cytosol] + H2O [cytosol] + 1,2-didodecanoyl-sn-glycerol 3-phosphate [cytosol] => ADP [cytosol] + H+ [cytosol] + Phosphate [cytosol] + 1,2-didodecanoyl-sn-glycerol 3-phosphate [periplasm]
   Genes: WP_058485567.1 or WP_058486700.1

55. Phosphatidate transport via ABC system (n-C14:0, periplasm) (PA140abcpp)
   ATP [cytosol] + H2O [cytosol] + 1,2-ditetradecanoyl-sn-glycerol 3-phosphate [cytosol] => ADP [cytosol] + H+ [cytosol] + Phosphate [cytosol] + 1,2-ditetradecanoyl-sn-glycerol 3-phosphate [periplasm]
   Genes: WP_058485567.1 or WP_058486700.1

56. Phosphatidate transport via ABC system (n-C18:1, periplasm) (PA181abcpp)
   ATP [cytosol] + H2O [cytosol] + 1,2-dioctadec-11-enoyl-sn-glycerol 3-phosphate [cytosol] => ADP [cytosol] + H+ [cytosol] + Phosphate [cytosol] + 1,2-dioctadec-11-enoyl-sn-glycerol 3-phosphate [periplasm]
   Genes: WP_058485567.1 or WP_058486700.1

57. Phenylacetic acid transport via sodium symport MSF (PACt3)
   Sodium [periplasm] + Phenylacetic acid [periplasm] <=> Sodium [cytosol] + Phenylacetic acid [cytosol]

58. Phosphatidylethanolamine transport via ABC system (n-C12:0, periplasm) (PE120abcpp)
   ATP [cytosol] + H2O [cytosol] + Phosphatidylethanolamine (didodecanoyl, n-C12:0) [cytosol] => ADP [cytosol] + H+ [cytosol] + Phosphate [cytosol] + Phosphatidylethanolamine (didodecanoyl, n-C12:0) [periplasm]
   Genes: WP_058485567.1 or WP_058486700.1

59. Phosphatidylethanolamine transport via ABC system (n-C14:0, periplasm) (PE140abcpp)
   ATP [cytosol] + H2O [cytosol] + Phosphatidylethanolamine (ditetradecanoyl, n-C14:0) [cytosol] => ADP [cytosol] + H+ [cytosol] + Phosphate [cytosol] + Phosphatidylethanolamine (ditetradecanoyl, n-C14:0) [periplasm]
   Genes: WP_058485567.1 or WP_058486700.1

60. Phosphatidylethanolamine transport via ABC system (n-C14:1, periplasm) (PE141abcpp)
   ATP [cytosol] + H2O [cytosol] + Phosphatidylethanolamine (ditetradec-7-enoyl, n-C14:1) [cytosol] => ADP [cytosol] + H+ [cytosol] + Phosphate [cytosol] + Phosphatidylethanolamine (ditetradec-7-enoyl, n-C14:1) [periplasm]
   Genes: WP_058485567.1 or WP_058486700.1

61. Phosphatidylethanolamine transport via ABC system (n-C16:0, periplasm) (PE160abcpp)
   ATP [cytosol] + H2O [cytosol] + Phosphatidylethanolamine (dihexadecanoyl, n-C16:0) [cytosol] => ADP [cytosol] + H+ [cytosol] + Phosphate [cytosol] + Phosphatidylethanolamine (dihexadecanoyl, n-C16:0) [periplasm]
   Genes: WP_058485567.1 or WP_058486700.1

62. Phosphatidylethanolamine transport via ABC system (n-C16:1, periplasm) (PE161abcpp)
   ATP [cytosol] + H2O [cytosol] + Phosphatidylethanolamine (dihexadec-9enoyl, n-C16:1) [cytosol] => ADP [cytosol] + H+ [cytosol] + Phosphate [cytosol] + Phosphatidylethanolamine (dihexadec-9enoyl, n-C16:1) [periplasm]
   Genes: WP_058485567.1 or WP_058486700.1

63. Phosphatidylethanolamine transport via ABC system (n-C18:0, periplasm) (PE180abcpp)
   ATP [cytosol] + H2O [cytosol] + Phosphatidylethanolamine (dioctadecanoyl, n-C18:0) [cytosol] => ADP [cytosol] + H+ [cytosol] + Phosphate [cytosol] + Phosphatidylethanolamine (dioctadecanoyl, n-C18:0) [periplasm]
   Genes: WP_058485567.1 or WP_058486700.1

64. Phosphatidylethanolamine transport via ABC system (n-C18:1, periplasm) (PE181abcpp)
   ATP [cytosol] + H2O [cytosol] + Phosphatidylethanolamine (dioctadec-11-enoyl, n-C18:1) [cytosol] => ADP [cytosol] + H+ [cytosol] + Phosphate [cytosol] + Phosphatidylethanolamine (dioctadec-11-enoyl, n-C18:1) [periplasm]
   Genes: WP_058485567.1 or WP_058486700.1

65. Phosphatidylglycerol transport via ABC system (n-C12:0, periplasm) (PG120abcpp)
   ATP [cytosol] + H2O [cytosol] + Phosphatidylglycerol (didodecanoyl, n-C12:0) [cytosol] => ADP [cytosol] + H+ [cytosol] + Phosphate [cytosol] + Phosphatidylglycerol (didodecanoyl, n-C12:0) [periplasm]
   Genes: WP_058485567.1 or WP_058486700.1

66. Phosphatidylglycerol transport via ABC system (n-C14:0, periplasm) (PG140abcpp)
   ATP [cytosol] + H2O [cytosol] + Phosphatidylglycerol (ditetradecanoyl, n-C14:0) [cytosol] => ADP [cytosol] + H+ [cytosol] + Phosphate [cytosol] + Phosphatidylglycerol (ditetradecanoyl, n-C14:0) [periplasm]
   Genes: WP_058485567.1 or WP_058486700.1

67. Phosphatidylglycerol transport via ABC system (n-C16:0, periplasm) (PG160abcpp)
   ATP [cytosol] + H2O [cytosol] + Phosphatidylglycerol (dihexadecanoyl, n-C16:0) [cytosol] => ADP [cytosol] + H+ [cytosol] + Phosphate [cytosol] + Phosphatidylglycerol (dihexadecanoyl, n-C16:0) [periplasm]
   Genes: WP_058485567.1 or WP_058486700.1

68. Phosphatidylglycerol transport via ABC system (n-C18:0, periplasm) (PG180abcpp)
   ATP [cytosol] + H2O [cytosol] + Phosphatidylglycerol (dioctadecanoyl, n-C18:0) [cytosol] => ADP [cytosol] + H+ [cytosol] + Phosphate [cytosol] + Phosphatidylglycerol (dioctadecanoyl, n-C18:0) [periplasm]
   Genes: WP_058485567.1 or WP_058486700.1

69. Phosphatidylglycerol transport via ABC system (n-C18:1, periplasm) (PG181abcpp)
   ATP [cytosol] + H2O [cytosol] + Phosphatidylglycerol (dioctadec-11-enoyl, n-C18:1) [cytosol] => ADP [cytosol] + H+ [cytosol] + Phosphate [cytosol] + Phosphatidylglycerol (dioctadec-11-enoyl, n-C18:1) [periplasm]
   Genes: WP_058485567.1 or WP_058486700.1

70. Phosphatidylglycerophosphate transport via ABC system (n-C12:0, periplasm) (PGP120abcpp)
   ATP [cytosol] + H2O [cytosol] + Phosphatidylglycerophosphate (didodecanoyl, n-C12:0) [cytosol] => ADP [cytosol] + H+ [cytosol] + Phosphate [cytosol] + Phosphatidylglycerophosphate (didodecanoyl, n-C12:0) [periplasm]
   Genes: WP_058485567.1 or WP_058486700.1

71. Phosphatidylglycerophosphate transport via ABC system (n-C14:0, periplasm) (PGP140abcpp)
   ATP [cytosol] + H2O [cytosol] + Phosphatidylglycerophosphate (ditetradecanoyl, n-C14:0) [cytosol] => ADP [cytosol] + H+ [cytosol] + Phosphate [cytosol] + Phosphatidylglycerophosphate (ditetradecanoyl, n-C14:0) [periplasm]
   Genes: WP_058485567.1 or WP_058486700.1

72. Phosphatidylglycerophosphate transport via ABC system (n-C16:0, periplasm) (PGP160abcpp)
   ATP [cytosol] + H2O [cytosol] + Phosphatidylglycerophosphate (dihexadecanoyl, n-C16:0) [cytosol] => ADP [cytosol] + H+ [cytosol] + Phosphate [cytosol] + Phosphatidylglycerophosphate (dihexadecanoyl, n-C16:0) [periplasm]
   Genes: WP_058485567.1 or WP_058486700.1

73. Phosphatidylglycerophosphate transport via ABC system (n-C16:1, periplasm) (PGP161abcpp)
   ATP [cytosol] + H2O [cytosol] + Phosphatidylglycerophosphate (dihexadec-9-enoyl, n-C16:1) [cytosol] => ADP [cytosol] + H+ [cytosol] + Phosphate [cytosol] + Phosphatidylglycerophosphate (dihexadec-9-enoyl, n-C16:1) [periplasm]
   Genes: WP_058485567.1 or WP_058486700.1

74. Phosphatidylglycerophosphate transport via ABC system (n-C18:0, periplasm) (PGP180abcpp)
   ATP [cytosol] + H2O [cytosol] + Phosphatidylglycerophosphate (dioctadecanoyl, n-C18:0) [cytosol] => ADP [cytosol] + H+ [cytosol] + Phosphate [cytosol] + Phosphatidylglycerophosphate (dioctadecanoyl, n-C18:0) [periplasm]
   Genes: WP_058485567.1 or WP_058486700.1

75. Phosphatidylglycerophosphate transport via ABC system (n-C18:1, periplasm) (PGP181abcpp)
   ATP [cytosol] + H2O [cytosol] + Phosphatidylglycerophosphate (dioctadec-11-enoyl, n-C18:1) [cytosol] => ADP [cytosol] + H+ [cytosol] + Phosphate [cytosol] + Phosphatidylglycerophosphate (dioctadec-11-enoyl, n-C18:1) [periplasm]
   Genes: WP_058485567.1 or WP_058486700.1

76. Na+/Propionate symporter (periplasm) (PPAt4pp)
   Sodium [periplasm] + Propionate (n-C3:0) [periplasm] => Sodium [cytosol] + Propionate (n-C3:0) [cytosol]

77. Putrescine transport via ABC system (periplasm) (PTRCabcpp), EC 3.6.3.31
   ATP [cytosol] + H2O [cytosol] + Putrescine [periplasm] => ADP [cytosol] + H+ [cytosol] + Phosphate [cytosol] + Putrescine [cytosol]
   Genes: WP_058485376.1

78. Putrescine/ornithine antiporter (periplasm) (PTRCORNt7pp)
   Ornithine [cytosol] + Putrescine [periplasm] <=> Putrescine [cytosol] + Ornithine [periplasm]

79. Toluene transport in via proton symport (TOLt2pp)
   H+ [periplasm] + Toluene [periplasm] => H+ [cytosol] + Toluene [cytosol]

80. L-valine reversible transport via proton symport (periplasm) (VALt2rpp)
   H+ [periplasm] + L-Valine [periplasm] <=> H+ [cytosol] + L-Valine [cytosol]

81. D-xylose transport via ABC system (periplasm) (XYLabcpp)
   ATP [cytosol] + H2O [cytosol] + D-Xylose [periplasm] => ADP [cytosol] + H+ [cytosol] + Phosphate [cytosol] + D-Xylose [cytosol]
   Genes: WP_058485843.1 and WP_058485845.1 and WP_058485928.1

82. Arsenate reversible transport via symport (periplasm) (ASO4rt2rpp)
   H+ [periplasm] + Arsenate [periplasm] <=> Arsenate [cytosol] + H+ [cytosol]

83. Arsenate transporter via sodium antiport (periplasm) (ASO4t4pp)
   Arsenate [cytosol] + Sodium [periplasm] => Sodium [cytosol] + Arsenate [periplasm]
   Genes: WP_058485382.1

Genes: WP_058486048.1, WP_058485008.1, WP_058486098.1, WP_058485570.1, WP_058485596.1, WP_058485382.1, WP_058484924.1, WP_058484980.1, WP_058485777.1, WP_058485329.1, WP_058485689.1, WP_058485567.1, WP_058486700.1, WP_058485376.1, WP_058485843.1, WP_058485845.1, WP_058485928.1